# Protein modification > phosphorylation > TKL protein kinase superfamily > RLCK-VIII receptor-like protein kinase families > receptor-like protein kinase (RLCK-VIII)

Organism: Setaria italica
Source: MapMan bin assignment (PLAZA 5.0)

Genes assigned to this bin (12):
- Seita.9G113500
- Seita.5G154400
- Seita.5G030900
- Seita.2G116400
- Seita.5G415300
- Seita.1G201600
- Seita.9G072200
- Seita.3G053500
- Seita.5G358000
- Seita.9G478500
- Seita.2G271300
- Seita.7G147800

Identifier: 18.4.1.38.1
Parent bin: Protein modification > phosphorylation > TKL protein kinase superfamily > RLCK-VIII receptor-like protein kinase families
